Organism: Filimonas effusa. Proteins placed by automatic annotation (unreviewed entries).

Member: tRNA-guanosine(34) preQ1 transglycosylase (EC 2.4.2.29). Genes: tgt (ESB13_11245, A0A4Q1DCT8)
  7-aminomethyl-7-carbaguanine + guanosine(34) in tRNA = 7-aminomethyl-7-carbaguanosine(34) in tRNA + guanine [RHEA:24104]
Member: S-adenosylmethionine:tRNA ribosyltransferase-isomerase (EC 2.4.99.17). Genes: queA (ESB13_10295, A0A4Q1DEM5)
  7-aminomethyl-7-carbaguanosine(34) in tRNA + S-adenosyl-L-methionine = epoxyqueuosine(34) in tRNA + adenine + L-methionine + 2 H(+) [RHEA:32155]
Member: epoxyqueuosine reductase (EC 1.17.99.6). Genes: queG (ESB13_06340, A0A4Q1DAJ6)
  epoxyqueuosine(34) in tRNA + AH2 = queuosine(34) in tRNA + A + H2O [RHEA:32159]

Pathway: tRNA-queuosine biosynthesis (trna modification) in Filimonas effusa.
